DTDP-L-rhamnose biosynthesis in Ruegeria conchae

Class: Carbohydrate biosynthesis. Proteins placed by automatic annotation (unreviewed entries).

Member: dTDP-4-dehydrorhamnose 3,5-epimerase (EC 5.1.3.13). Genes: CLV75_2485 (A0A497ZNI0)
  dTDP-4-dehydro-6-deoxy-alpha-D-glucose = dTDP-4-dehydro-beta-L-rhamnose [RHEA:16969]
Member: dTDP-4-dehydrorhamnose reductase (EC 1.1.1.133). Genes: CLV75_2483 (A0A497ZHU2)
  dTDP-beta-L-rhamnose + NADP(+) = dTDP-4-dehydro-beta-L-rhamnose + NADPH + H(+) [RHEA:21796]
